# A0A8I6AIK0
Organism: Rattus norvegicus (translated from human by orthology)
Identifier: A0A8I6AIK0

Regulation collected from pathway and interaction resources:
- Esr1 activates A0A8I6AIK0 [SPIKE, Wang; PMID 6771293]
- Tp53 (Cellular tumor antigen p53) activates A0A8I6AIK0 [SPIKE, Wang; PMID 18431400]
- Signalling regulators without a cited paper, each inhibits A0A8I6AIK0: Ptgs2 [Wang]
- Esr1 induces transcription of A0A8I6AIK0 [DoRothEA-A, ExTRI, HTRI, HTRIdb, KEGG, NTNU.Curated, PAZAR, TRRUST, DoRothEA confidence A; PMID 10037443, 11165043, 16219765, 18414489, 19383337, 19569049, 2350335, 7786196, 8195246, 8524236, 9731700]
- Sp1 (Transcription factor Sp1) induces transcription of A0A8I6AIK0 [DoRothEA-A, ExTRI, HTRI, HTRIdb, TFactS, TRRD, DoRothEA confidence A; PMID 11165043, 7786196, 8195246]
- Arnt induces transcription of A0A8I6AIK0 [ExTRI, TRRUST, DoRothEA confidence D; PMID 10471301, 9611253]
- Esr2 induces transcription of A0A8I6AIK0 [JASPAR, KEGG, NTNU.Curated, TRRUST, DoRothEA confidence A; PMID 10037443, 16219765]
- Tp53 (Cellular tumor antigen p53) induces transcription of A0A8I6AIK0 [DoRothEA-reviews, ExTRI, RegNetwork, SIGNOR, TRED, TRRUST, DoRothEA confidence A; PMID 10029407, 11865007]
- A0A8I6AMA1 induces transcription of A0A8I6AIK0 [DoRothEA-A, HOCOMOCO, HTRI, HTRIdb, SIGNOR, TRRUST, DoRothEA confidence A; PMID 18566016]
- A6HJD2 represses transcription of A0A8I6AIK0 [SIGNOR, TRRUST; PMID 11244506]
- Nfatc3 (Nuclear factor of activated T-cells, cytoplasmic 3) induces transcription of A0A8I6AIK0 [SIGNOR, TRRUST, DoRothEA confidence D; PMID 16219765]
- Nfatc4 (Nuclear factor of activated T-cells, cytoplasmic 4) induces transcription of A0A8I6AIK0 [ExTRI, NTNU.Curated; PMID 16219765]
- Usf2 induces transcription of A0A8I6AIK0 [HOCOMOCO, JASPAR, RegNetwork, SIGNOR, TRED, TRRUST, DoRothEA confidence A; PMID 9731700]
- Binding partners, no direction known: A0A8I5ZU27 [HPRD, InnateDB; PMID 12651610]; A0A8I5ZZZ2 [HINT, HPRD; PMID 11258665, 11341921]; Aldoa [Cui2007, Wang]; Aldoart2 [Cui2007, Wang]; Dld [Cui2007, Wang]; Psap [HPRD, SPIKE; PMID 12083803, 16713569]